Ligases: forming carbon-carbon bonds (EC 6.4) in the metabolic network seed_Seed99287_12_796 of Salmonella typhimurium (strain LT2 / SGSC1412 / ATCC 700720)

- Acetyl-CoA:carbon-dioxide ligase (ADP-forming) (rxn06673): acetyl-CoA + Carboxybiotin-carboxyl-carrier protein <=> malonyl-CoA + Holo-[carboxylase] [cytoplasm]. Genes: peg.245 and peg.2505. EC 6.4.1.2
